A KEGG organism pathway
Organism: Sphingobium yanoikuyae (Prokaryotes > Bacteria > Alphaproteobacteria > Sphingobium)
The steps and any description are KEGG's general ones. This genome's genes are matched to them by orthology.

Reaction sequence 1:
1) L-Serine <=> O-Acetyl-L-serine. L-Serine + Acetyl-CoA <=> O-Acetyl-L-serine + CoA (R00586, EC 2.3.1.30). Catalysed by serine O-acetyltransferase: A6768_02205, A6768_06165, A6768_25005.
2) O-Acetyl-L-serine + Hydrogen sulfide => L-Cysteine. O-Acetyl-L-serine + Hydrogen sulfide <=> L-Cysteine + Acetate (R00897, EC 2.5.1.47). Catalysed by cysteine synthase: A6768_15085, cysK (A6768_17670).

Reaction sequence 2 (genes listed for only part of it):
1) L-Aspartate => 4-Phospho-L-aspartate. ATP + L-Aspartate <=> ADP + 4-Phospho-L-aspartate (R00480, EC 2.7.2.4). Catalysed by aspartate kinase: A6768_15425, A6768_16845.
2) 4-Phospho-L-aspartate => L-Aspartate 4-semialdehyde. L-Aspartate 4-semialdehyde + Orthophosphate + NADP+ <=> 4-Phospho-L-aspartate + NADPH + H+ (R02291, EC 1.2.1.11). Catalysed by aspartate-semialdehyde dehydrogenase: A6768_08725.
3) L-Aspartate 4-semialdehyde <=> L-Homoserine. L-Homoserine + NAD+ <=> L-Aspartate 4-semialdehyde + NADH + H+ (R01773, EC 1.1.1.3). Catalysed by homoserine dehydrogenase: A6768_24405. Alternatively: L-Homoserine + NADP+ <=> L-Aspartate 4-semialdehyde + NADPH + H+ (R01775, EC 1.1.1.3). Catalysed by homoserine dehydrogenase: A6768_24405.
4) L-Homoserine <=> O-Succinyl-L-homoserine. Succinyl-CoA + L-Homoserine <=> CoA + O-Succinyl-L-homoserine (R01777, EC 2.3.1.46). Catalysed by homoserine O-acetyltransferase/O-succinyltransferase: A6768_06475, A6768_18550; homoserine O-succinyltransferase/O-acetyltransferase: A6768_04735.
5) O-Succinyl-L-homoserine => L-Cystathionine. Reaction R03260. No gene is listed for this step.
6) From the product of step 3: L-Homoserine => O-Phospho-L-homoserine. Reaction R01771. No gene is listed for this step.
7) O-Phospho-L-homoserine => L-Cystathionine. Reaction R13363. No gene is listed for this step.
8) L-Cystathionine => L-Homocysteine. L-Cystathionine + H2O <=> L-Homocysteine + Ammonia + Pyruvate (R01286, EC 4.4.1.13). Catalysed by cysteine-S-conjugate beta-lyase: metC (A6768_24625).
9) L-Homocysteine => L-Methionine. 5-Methyltetrahydrofolate + L-Homocysteine <=> Tetrahydrofolate + L-Methionine (R00946, EC 2.1.1.13). Catalysed by 5-methyltetrahydrofolate--homocysteine methyltransferase: A6768_00645, metH (A6768_00650). Alternatively: 5-Methyltetrahydropteroyltri-L-glutamate + L-Homocysteine <=> Tetrahydropteroyltri-L-glutamate + L-Methionine (R04405, EC 2.1.1.14). Catalysed by 5-methyltetrahydropteroyltriglutamate--homocysteine methyltransferase: A6768_19455.

Reaction sequence 3 (genes listed for only part of it):
1) L-Methionine => S-Adenosyl-L-methionine. Orthophosphate + Diphosphate + S-Adenosyl-L-methionine <=> ATP + L-Methionine + H2O (R00177, EC 2.5.1.6). Catalysed by S-adenosylmethionine synthetase: A6768_04405.
2) S-Adenosyl-L-methionine => S-Adenosyl-L-homocysteine. Reaction R04858. No gene is listed for this step.
3) S-Adenosyl-L-homocysteine => L-Homocysteine. S-Adenosyl-L-homocysteine + H2O <=> Adenosine + L-Homocysteine (R00192, EC 3.13.2.1). Catalysed by adenosylhomocysteinase: A6768_08680.
4) L-Serine + L-Homocysteine => L-Cystathionine. Reaction R01290. No gene is listed for this step.

Further reactions:
S-Adenosyl-L-methionine => S-Adenosylmethioninamine. S-Adenosyl-L-methionine + H+ <=> S-Adenosylmethioninamine + CO2 (R00178, EC 4.1.1.50). Catalysed by S-adenosylmethionine decarboxylase: speD (A6768_06660).
S-Adenosylmethioninamine => 5'-Methylthioadenosine. S-Adenosylmethioninamine + Putrescine <=> 5'-Methylthioadenosine + Spermidine (R01920, EC 2.5.1.16). Catalysed by spermidine synthase: A6768_06650.
5'-Methylthioadenosine => 5-Methylthio-D-ribose. 5'-Methylthioadenosine + H2O <=> Adenine + 5-Methylthio-D-ribose (R01401, EC 3.2.2.9). Catalysed by adenosylhomocysteine nucleosidase: A6768_06820, A6768_15950.
5'-Methylthioadenosine => S-Methyl-5-thio-D-ribose 1-phosphate. 5'-Methylthioadenosine + Orthophosphate <=> Adenine + S-Methyl-5-thio-D-ribose 1-phosphate (R01402, EC 2.4.2.28). Catalysed by purine-nucleoside/S-methyl-5'-thioadenosine phosphorylase / adenosine deaminase: A6768_20105.
4-Methylthio-2-oxobutanoic acid => L-Methionine. 4-Methylthio-2-oxobutanoic acid + L-Glutamate <=> L-Methionine + 2-Oxoglutarate (R07396, EC 2.6.1.57). Catalysed by aromatic-amino-acid transaminase: A6768_22400.
S-Adenosyl-L-homocysteine => S-Ribosyl-L-homocysteine. S-Adenosyl-L-homocysteine + H2O <=> S-Ribosyl-L-homocysteine + Adenine (R00194, EC 3.2.2.9). Catalysed by adenosylhomocysteine nucleosidase: A6768_06820, A6768_15950.
L-Methionine => Methanethiol. L-Methionine + H2O <=> Methanethiol + Ammonia + 2-Oxobutanoate (R00654, EC 4.4.1.11). Catalysed by methionine-gamma-lyase: A6768_20990.
L-Homoserine => O-Acetyl-L-homoserine. Acetyl-CoA + L-Homoserine <=> CoA + O-Acetyl-L-homoserine (R01776, EC 2.3.1.31). Catalysed by homoserine O-acetyltransferase/O-succinyltransferase: A6768_06475, A6768_18550; homoserine O-succinyltransferase/O-acetyltransferase: A6768_04735.
2-Oxobutanoate <=> (S)-2-Aminobutanoate. (S)-2-Aminobutanoate + 2-Oxoglutarate <=> 2-Oxobutanoate + L-Glutamate (R10991, EC 2.6.1.42). Catalysed by branched-chain amino acid aminotransferase: A6768_21990.
(S)-2-Aminobutanoate => gamma-L-Glutamyl-L-2-aminobutyrate. ATP + L-Glutamate + (S)-2-Aminobutanoate <=> ADP + Orthophosphate + gamma-L-Glutamyl-L-2-aminobutyrate (R10993, EC 6.3.2.2). Catalysed by glutamate---cysteine ligase: A6768_21500.
O-Succinyl-L-homoserine => L-Homocysteine. O-Succinyl-L-homoserine + Hydrogen sulfide <=> L-Homocysteine + Succinate (R01288, EC 2.5.1.-). Catalysed by O-succinylhomoserine sulfhydrylase: A6768_09635.
L-Cysteine <=> Pyruvate. L-Cysteine + H2O <=> Hydrogen sulfide + Pyruvate + Ammonia (R00782, EC 4.4.1.13). Catalysed by cysteine-S-conjugate beta-lyase: metC.
3-Sulfino-L-alanine => 3-Sulfinylpyruvate. 3-Sulfino-L-alanine + 2-Oxoglutarate <=> 3-Sulfinylpyruvate + L-Glutamate (R02619, EC 2.6.1.1). Catalysed by aspartate aminotransferase: A6768_25690.
Mercaptopyruvate => 3-Mercaptolactate. 3-Mercaptolactate + NAD+ <=> Mercaptopyruvate + NADH + H+ (R03104, EC 1.1.1.27). Catalysed by L-lactate dehydrogenase: A6768_15555.
Mercaptopyruvate => Pyruvate. Mercaptopyruvate + Thioredoxin <=> Hydrogen sulfide + Pyruvate + Thioredoxin disulfide (R03105, EC 2.8.1.2). Catalysed by thiosulfate/3-mercaptopyruvate sulfurtransferase: sseA (A6768_24630).
L-Cysteine <=> Mercaptopyruvate. L-Cysteine + 2-Oxoglutarate <=> Mercaptopyruvate + Glutamate (R00896, EC 2.6.1.1). Catalysed by aspartate aminotransferase: A6768_25690.
L-Cysteate <=> 3-Sulfopyruvate. L-Cysteate + 2-Oxoglutarate <=> 3-Sulfopyruvate + L-Glutamate (R02433, EC 2.6.1.1). Catalysed by aspartate aminotransferase: A6768_25690.
L-Cystine => Thiocysteine. L-Cystine + H2O <=> Pyruvate + Ammonia + Thiocysteine (R02408, EC 4.4.1.13). Catalysed by cysteine-S-conjugate beta-lyase: metC.
L-Serine => Dehydroalanine. L-Serine <=> Dehydroalanine + H2O (R00590, EC 4.3.1.17). Catalysed by L-serine dehydratase: A6768_03380.
O-Phospho-L-serine <=> 3-Phosphonooxypyruvate. O-Phospho-L-serine + 2-Oxoglutarate <=> 3-Phosphonooxypyruvate + L-Glutamate (R04173, EC 2.6.1.52). Catalysed by phosphoserine aminotransferase: A6768_23530.
3-Phosphonooxypyruvate <=> 3-Phospho-D-glycerate. 3-Phospho-D-glycerate + NAD+ <=> 3-Phosphonooxypyruvate + NADH + H+ (R01513, EC 1.1.1.95). Catalysed by D-3-phosphoglycerate dehydrogenase / 2-oxoglutarate reductase: A6768_23535.
O-Phospho-L-serine => L-Cysteine. O-Phospho-L-serine + Hydrogen sulfide <=> L-Cysteine + Orthophosphate (R07274, EC 2.5.1.47). Catalysed by cysteine synthase: A6768_15085, cysK.
L-Methionine S-oxide => L-Methionine. L-Methionine + Thioredoxin disulfide + H2O <=> L-Methionine S-oxide + Thioredoxin (R02025, EC 1.8.4.14). Catalysed by L-methionine (R)-S-oxide reductase: A6768_05350.
(2R)-3-Sulfolactate <=> 3-Sulfopyruvate. (2R)-3-Sulfolactate + NAD+ <=> 3-Sulfopyruvate + NADH + H+ (R07136, EC 1.1.1.37). Catalysed by malate dehydrogenase: mdh (A6768_02450).

This pathway is Cysteine and methionine metabolism - Sphingobium yanoikuyae.
KEGG pathway sya00270
Class: Metabolism > Amino acid metabolism

Modules complete in this genome:
Cysteine biosynthesis, serine => cysteine (M00021)
